Organism: Maribacter luteus. Proteins placed by automatic annotation (unreviewed entries).

Sub-pathway: L-leucine from 3-methyl-2-oxobutanoate
Step 2 of 4: 3-isopropylmalate dehydratase (EC 4.2.1.33). Genes: leuC (GJ691_11955, A0A6I2MMB5), leuD (GJ691_11945, A0A6I2MTX4)
  (2R,3S)-3-isopropylmalate = (2S)-2-isopropylmalate [RHEA:32287]
Step 3 of 4: 3-isopropylmalate dehydrogenase (EC 1.1.1.85). Genes: leuB (GJ691_11935, A0A6I2MRP3)
  (2R,3S)-3-isopropylmalate + NAD(+) = 4-methyl-2-oxopentanoate + CO2 + NADH [RHEA:32271]
Step 4 of 4: branched-chain-amino-acid transaminase (EC 2.6.1.42). Genes: GJ691_13285 (A0A6I2MQM7)
  L-isoleucine + 2-oxoglutarate = (S)-3-methyl-2-oxopentanoate + L-glutamate [RHEA:24801]
  L-leucine + 2-oxoglutarate = 4-methyl-2-oxopentanoate + L-glutamate [RHEA:18321]
  L-valine + 2-oxoglutarate = 3-methyl-2-oxobutanoate + L-glutamate [RHEA:24813]

Pathway: L-leucine biosynthesis (amino-acid biosynthesis) in Maribacter luteus.
